Oribacterium_sp._NK2B42_[OrispNK2B42_FD]-draft (thh32/MiMiC2): stearate biosynthesis I (animals and fungi)
Organism: Oribacterium sp. NK2B42
33 reactions and 1 gene.

1. Butanoate:CoA ligase (AMP-forming), EC 6.2.1.3
   ATP + CoA + Butyrate => PPi + H+ + AMP + Butyryl-CoA  (cytosol)
   Genes: scaffold00019_19431_17932

2. Palmitate:CoA ligase (AMP-forming), EC 6.2.1.3
   ATP + CoA + Palmitate => PPi + H+ + AMP + Palmitoyl-CoA  (cytosol)
   Genes: scaffold00019_19431_17932

3. FACOAL140(ISO), EC 6.2.1.3
   ATP + CoA + fa1 => PPi + AMP + fa1coa  (cytosol)
   Genes: scaffold00019_19431_17932

4. FACOAL150(anteiso), EC 6.2.1.3
   ATP + CoA + fa4 => PPi + AMP + fa4coa  (cytosol)
   Genes: scaffold00019_19431_17932

5. FACOAL150(ISO), EC 6.2.1.3
   ATP + CoA + fa3 => PPi + AMP + fa3coa  (cytosol)
   Genes: scaffold00019_19431_17932

6. FACOAL160(ISO), EC 6.2.1.3
   ATP + CoA + fa6 => PPi + AMP + fa6coa  (cytosol)
   Genes: scaffold00019_19431_17932

7. FACOAL170(anteiso), EC 6.2.1.3
   ATP + CoA + fa12 => PPi + AMP + fa12coa  (cytosol)
   Genes: scaffold00019_19431_17932

8. FACOAL170(ISO), EC 6.2.1.3
   ATP + CoA + fa11 => PPi + AMP + fa11coa  (cytosol)
   Genes: scaffold00019_19431_17932

9. acyl-coenzyme A ligase, EC 6.2.1.3
   ATP + CoA + Myristic acid => PPi + H+ + AMP + Myristoyl-CoA  (cytosol)
   Genes: scaffold00019_19431_17932

10. fatty-acid-CoA ligase (decanoate transport via vectoral Co-A coupling), EC 6.2.1.3
   ATP [cytosol] + CoA [cytosol] + H+ [extracellular space] + Decanoate [extracellular space] => PPi [cytosol] + 2 H+ [cytosol] + AMP [cytosol] + Decanoyl-CoA [cytosol]
   Genes: scaffold00019_19431_17932

11. fatty-acid-CoA ligase (dodecanoate transport via vectoral Co-A coupling), EC 6.2.1.3
   ATP [cytosol] + CoA [cytosol] + H+ [extracellular space] + ddca [extracellular space] => PPi [cytosol] + 2 H+ [cytosol] + AMP [cytosol] + Lauroyl-CoA [cytosol]
   Genes: scaffold00019_19431_17932

12. fatty-acid-CoA ligase (tetradecanoate transport via vectoral Co-A coupling), EC 6.2.1.3
   ATP [cytosol] + CoA [cytosol] + H+ [extracellular space] + Myristic acid [extracellular space] => PPi [cytosol] + 2 H+ [cytosol] + AMP [cytosol] + Myristoyl-CoA [cytosol]
   Genes: scaffold00019_19431_17932

13. fatty-acid-CoA ligase (tetradecenoate transport via vectoral Co-A coupling), EC 6.2.1.3
   ATP [cytosol] + CoA [cytosol] + H+ [extracellular space] + tetradecenoate [extracellular space] => PPi [cytosol] + H+ [cytosol] + AMP [cytosol] + Tetradecenoyl-CoA [cytosol]
   Genes: scaffold00019_19431_17932

14. fatty-acid-CoA ligase (hexadecanoate transport via vectoral Co-A coupling), EC 6.2.1.3
   ATP [cytosol] + CoA [cytosol] + H+ [extracellular space] + Palmitate [extracellular space] => PPi [cytosol] + 2 H+ [cytosol] + AMP [cytosol] + Palmitoyl-CoA [cytosol]
   Genes: scaffold00019_19431_17932

15. fatty-acid-CoA ligase (hexadecenoate transport via vectoral Co-A coupling), EC 6.2.1.3
   ATP [cytosol] + CoA [cytosol] + H+ [extracellular space] + hexadecenoate [extracellular space] => PPi [cytosol] + H+ [cytosol] + AMP [cytosol] + Hexadecenoyl-CoA [cytosol]
   Genes: scaffold00019_19431_17932

16. fatty-acid-CoA ligase (octadecanoate transport via vectoral Co-A coupling), EC 6.2.1.3
   ATP [cytosol] + CoA [cytosol] + H+ [extracellular space] + ocdca [extracellular space] => PPi [cytosol] + 2 H+ [cytosol] + AMP [cytosol] + strcoa [cytosol]
   Genes: scaffold00019_19431_17932

17. fatty-acid-CoA ligase (octadecenoate transport via vectoral Co-A coupling), EC 6.2.1.3
   ATP [cytosol] + CoA [cytosol] + H+ [extracellular space] + octadecenoate [extracellular space] => PPi [cytosol] + H+ [cytosol] + AMP [cytosol] + Octadecenoyl-CoA [cytosol]
   Genes: scaffold00019_19431_17932

18. fatty-acid-CoA ligase (hexanoate transport via vectoral Co-A coupling), EC 6.2.1.3
   ATP [cytosol] + CoA [cytosol] + H+ [extracellular space] + Hexanoate [extracellular space] => PPi [cytosol] + 2 H+ [cytosol] + AMP [cytosol] + Hexanoyl-CoA [cytosol]
   Genes: scaffold00019_19431_17932

19. fatty-acid-CoA ligase (octanoate transport via vectoral Co-A coupling), EC 6.2.1.3
   ATP [cytosol] + CoA [cytosol] + H+ [extracellular space] + octanoate [extracellular space] => PPi [cytosol] + 2 H+ [cytosol] + AMP [cytosol] + Octanoyl-CoA [cytosol]
   Genes: scaffold00019_19431_17932

20. octanoyl-CoA ligase, EC 6.2.1.3
   ATP + CoA + octanoate => PPi + H+ + AMP + Octanoyl-CoA  (cytosol)
   Genes: scaffold00019_19431_17932

21. fatty-acid--CoA ligase (octadecynoate), EC 6.2.1.3
   ATP + CoA + octadecynoate => PPi + AMP + Octadecynoyl-CoA  (cytosol)
   Genes: scaffold00019_19431_17932

22. acyl-coenzyme A ligase, EC 6.2.1.3
   ATP + CoA + ocdca => PPi + H+ + AMP + strcoa  (cytosol)
   Genes: scaffold00019_19431_17932

23. acyl-coenzyme A ligase, EC 6.2.1.3
   ATP + CoA + ddca => PPi + H+ + AMP + Lauroyl-CoA  (cytosol)
   Genes: scaffold00019_19431_17932

24. fatty-acid--CoA ligase (decanoate), peroxisomal, EC 6.2.1.3
   ATP + CoA + Decanoate => PPi + H+ + AMP + Decanoyl-CoA  (cytosol)
   Genes: scaffold00019_19431_17932

25. fatty-acid--CoA ligase (Iso-C16:1), EC 6.2.1.3
   ATP + CoA + Fatty acid (Iso-C16:1) <=> PPi + H+ + AMP + Iso-C16:1 CoA  (cytosol)
   Genes: scaffold00019_19431_17932

26. fatty-acid--CoA ligase (anteiso-C17:1), EC 6.2.1.3
   ATP + CoA + Fatty acid (Anteiso-C17:1) <=> PPi + H+ + AMP + Anteiso-C17:1 CoA  (cytosol)
   Genes: scaffold00019_19431_17932

27. fatty-acid--CoA ligase (Iso-C17:1), EC 6.2.1.3
   ATP + CoA + Fatty acid (Iso-C17:1) <=> PPi + H+ + AMP + Iso-C17:1 CoA  (cytosol)
   Genes: scaffold00019_19431_17932

28. fatty-acid--CoA ligase (Iso-C14:0), EC 6.2.1.3
   ATP + CoA + fa1 => PPi + AMP + Iso-C14:0 CoA  (cytosol)
   Genes: scaffold00019_19431_17932

29. fatty-acid--CoA ligase (anteiso-C15:0), EC 6.2.1.3
   ATP + CoA + fa4 => PPi + AMP + Anteiso-C15:0 CoA  (cytosol)
   Genes: scaffold00019_19431_17932

30. fatty-acid--CoA ligase (Iso-C15:0), EC 6.2.1.3
   ATP + CoA + fa3 => PPi + AMP + Iso-C15:0 CoA  (cytosol)
   Genes: scaffold00019_19431_17932

31. fatty-acid--CoA ligase (Iso-C16:0), EC 6.2.1.3
   ATP + CoA + fa6 => PPi + AMP + Iso-C16:0 CoA  (cytosol)
   Genes: scaffold00019_19431_17932

32. fatty-acid--CoA ligase (Iso-C17:0), EC 6.2.1.3
   ATP + CoA + fa11 => PPi + AMP + Iso-C17:0 CoA  (cytosol)
   Genes: scaffold00019_19431_17932

33. acyl coa transferase (c18:1(c9)), EC 6.2.1.3
   ATP + CoA + Oleate => PPi + H+ + AMP + cis-octadec-9-enoyl-coa  (cytosol)
   Genes: scaffold00019_19431_17932